Organism: Fragaria vesca
Source: MapMan bin assignment (PLAZA 5.0)

Genes assigned to this bin (1):
- FvH4_2g16110

MapMan bin: Cell wall organisation > cell wall proteins > expansin activities > alpha-like-class expansin
Identifier: 21.4.2.2
Parent bin: Cell wall organisation > cell wall proteins > expansin activities
